Organism: Zea mays B73
Source: MaizeGDB_E2P2_B73 E2P2 pathway table (computationally predicted pathway/genome database)

Reaction steps:
1. L-tetrahomomethionine + 2 dioxygen + 2 reduced [NADPH-hemoprotein reductase] => 3 H2O + CO2 + 2 oxidized [NADPH-hemoprotein reductase] + (E)-7-(methylthio)heptanaldoxime (EC 1.14.14)
   no enzyme is linked to this step in the database
2. (E)-7-(methylthio)heptanaldoxime + dioxygen + a reduced [NADPH-hemoprotein reductase] => 1-aci-nitro-7-(methylsulfanyl)heptane + H2O + an oxidized [NADPH-hemoprotein reductase]
   no enzyme is linked to this step in the database
3. 1-aci-nitro-7-(methylsulfanyl)heptane + glutathione => (E)-1-(glutathion-S-yl)-N-hydroxy-ω-(methylsulfanyl)heptan-1-imine + H2O (spontaneous)
4. (E)-1-(glutathion-S-yl)-N-hydroxy-ω-(methylsulfanyl)heptan-1-imine + H2O => (E)-1-(L-cysteinylglycin-S-yl)-N-hydroxy-ω-(methylsulfanyl)heptan-1-imine + L-glutamate (EC 3.4.19.16)
   enzyme: glucosinolate gamma-glutamyl hydrolase, encoded by Zm00001eb053340, Zm00001eb099790, Zm00001eb206620, Zm00001eb217220
5. (E)-1-(L-cysteinylglycin-S-yl)-N-hydroxy-ω-(methylsulfanyl)heptan-1-imine + H2O => 7-(methylthio)heptyl-thiohydroximate + L-seryl-glycine (EC 4.4.1)
   no enzyme is linked to this step in the database
6. UDP-α-D-glucose + 7-(methylthio)heptyl-thiohydroximate => H+ + 6-(methylthio)hexyldesulfoglucosinolate + UDP (EC 2.4.1.195)
   no enzyme is linked to this step in the database
7. 6-(methylthio)hexyldesulfoglucosinolate + 3'-phosphoadenylyl-sulfate => adenosine 3',5'-bisphosphate + H+ + 6-(methylthio)hexyl-glucosinolate (EC 2.8.2)
   enzyme: enzyme, encoded by Zm00001eb053040, Zm00001eb053050
8. 6-(methylthio)hexyl-glucosinolate + dioxygen + NADPH + H+ => 6-methylsulfinylhexyl-glucosinolate + H2O + NADP+ (EC 1.14.13.237)
   enzyme: aliphatic glucosinolate S-oxygenase, encoded by Zm00001eb000400, Zm00001eb023110, Zm00001eb023540, Zm00001eb298520, Zm00001eb298540

Genes (11): Zm00001eb053340, Zm00001eb099790, Zm00001eb206620, Zm00001eb217220, Zm00001eb053040, Zm00001eb053050, Zm00001eb000400, Zm00001eb023110, Zm00001eb023540, Zm00001eb298520, Zm00001eb298540

Pathway name: glucosinolate biosynthesis from tetrahomomethionine

Identifier: PWYQT-4473
Pathway class: Glucosinolate Biosynthesis
Linked pathways: 8-(methylsulfanyl)-2-oxooctanoate -> aliphatic glucosinolate biosynthesis, side chain elongation cycle
Evidence in the reference record: experimental
References: PMID 19483696, 20303821, 18799661

Summary (from the reference record of this pathway):
Glucosinolates are nitrogen and sulfur containing secondary metabolites found mainly in the order Capparales, which includes crop plants such as oilseed rape, and the model plant Arabidopsis of the Brassicaceae family. Glucosinolates play an important role in plant defense. They also give the typical sharp taste and odor to many members of the Brassicaceae family such as mustard. Glucosinolates are derived from amino acids including methionine, phenylalanine and tyrosine, or tryptophan and are grouped into aliphatic, aromatic, and indolic glucosinolates, respectively. Most of our knowledge on glucosinolate metabolism came from studies in Arabidopsis. Arabidopsis accumulates over 30 different glucosinolates, of which the majority are aliphatic glucosinolates derived from chain elongated methionine (range from homomethionine to hexahomomethionine) (compare aliphatic glucosinolate biosynthesis, side chain elongation cycle). The profile of these glucosinolates varies a lot among Arabidopsis ecotypes, a result of allelic variation of the genes involved in glucosinolate biosynthesis. The conversion of aldoxime to thiohydroximate in glucosinolate biosynthesis involves the incorporation of reduced sulfur. Cysteine was previously suggested to be the sulfur-donor. Recent evidence indicates, however, glutathione is more likely to be the sulfur-donating molecule [PMID 19483696].
